RNA processing > pre-mRNA splicing > spliceosome-associated non-snRNP factor activities
Eucalyptus grandis, MapMan bin assignment (PLAZA 5.0)

Identifier: 16.2.6
Parent bin: RNA processing > pre-mRNA splicing
Child terms with annotated genes: RNA processing > pre-mRNA splicing > spliceosome-associated non-snRNP factor activities > splicing factor (SR30/34) (4); RNA processing > pre-mRNA splicing > spliceosome-associated non-snRNP factor activities > SMU splicing factor complex (2); RNA processing > pre-mRNA splicing > spliceosome-associated non-snRNP factor activities > splicing factor (SCL28/30/33) (5); RNA processing > pre-mRNA splicing > spliceosome-associated non-snRNP factor activities > splicing factor (RS31/40/41) (3); RNA processing > pre-mRNA splicing > spliceosome-associated non-snRNP factor activities > splicing factor (RSZ21/22) (1); RNA processing > pre-mRNA splicing > spliceosome-associated non-snRNP factor activities > splicing factor (RSZ32/33) (1); RNA processing > pre-mRNA splicing > spliceosome-associated non-snRNP factor activities > splicing factor (NSR) (3); RNA processing > pre-mRNA splicing > spliceosome-associated non-snRNP factor activities > splicing factor (PTB) (3); RNA processing > pre-mRNA splicing > spliceosome-associated non-snRNP factor activities > splicing regulatory kinase (PRP4K) (1); RNA processing > pre-mRNA splicing > spliceosome-associated non-snRNP factor activities > splicing factor (SLU7) (2)

RNA processing > pre-mRNA splicing > spliceosome-associated non-snRNP factor activities > splicing factor (SR30/34) (4):
- Eucgr.K03474
- LOC104415603 (serine/arginine-rich splicing factor SR30)
- LOC104432282 (serine/arginine-rich splicing factor SR30)
- LOC104455767 (serine/arginine-rich splicing factor SR34A)

RNA processing > pre-mRNA splicing > spliceosome-associated non-snRNP factor activities > SMU splicing factor complex (2):
- LOC104436382 (suppressor of mec-8 and unc-52 protein homolog 2)
- LOC104444537 (suppressor of mec-8 and unc-52 protein homolog 1)

RNA processing > pre-mRNA splicing > spliceosome-associated non-snRNP factor activities > splicing factor (SCL28/30/33) (5):
- LOC104446254 (serine/arginine-rich SC35-like splicing factor SCL33)
- LOC104420880 (serine/arginine-rich SC35-like splicing factor SCL30)
- LOC104425390 (serine/arginine-rich SC35-like splicing factor SCL28)
- LOC104422313 (serine/arginine-rich SC35-like splicing factor SCL33)
- Eucgr.L01219

RNA processing > pre-mRNA splicing > spliceosome-associated non-snRNP factor activities > splicing factor (RS31/40/41) (3):
LOC104442058 LOC104443343 LOC104424389

RNA processing > pre-mRNA splicing > spliceosome-associated non-snRNP factor activities > splicing factor (RSZ21/22) (1):
- LOC104414414 (serine/arginine-rich splicing factor RSZ22)

RNA processing > pre-mRNA splicing > spliceosome-associated non-snRNP factor activities > splicing factor (RSZ32/33) (1):
- LOC104454166 (serine/arginine-rich splicing factor RS2Z33)

RNA processing > pre-mRNA splicing > spliceosome-associated non-snRNP factor activities > splicing factor (NSR) (3):
LOC104449611, LOC104437550, LOC104436324

RNA processing > pre-mRNA splicing > spliceosome-associated non-snRNP factor activities > splicing factor (PTB) (3):
LOC104422004, LOC104424481, LOC104443206

RNA processing > pre-mRNA splicing > spliceosome-associated non-snRNP factor activities > splicing regulatory kinase (PRP4K) (1):
LOC104435566

RNA processing > pre-mRNA splicing > spliceosome-associated non-snRNP factor activities > splicing factor (SLU7) (2):
LOC104432915, LOC104427996
